Pantothenate and CoA biosynthesis - Centruroides vittatus (striped bark scorpion)
KEGG pathway cvs00770
Organism: Centruroides vittatus (striped bark scorpion) (Eukaryotes > Animals > other Arthropods > Chelicerates)
Derived from the reference map by orthology, which does not show that the pathway is active here.
Only part of this genome's gene assignments is listed here.
Class: Metabolism > Metabolism of cofactors and vitamins

[Coenzyme A biosynthesis, pantothenate => CoA (module M00120, complete in this genome)]
1) Pantothenate => D-4'-Phosphopantothenate. ATP + Pantothenate <=> ADP + D-4'-Phosphopantothenate (R03018, EC 2.7.1.33). Catalysed by type II pantothenate kinase: fbl (136975414), 136981319.
2) D-4'-Phosphopantothenate => (R)-4'-Phosphopantothenoyl-L-cysteine. ATP + D-4'-Phosphopantothenate + L-Cysteine <=> AMP + Diphosphate + (R)-4'-Phosphopantothenoyl-L-cysteine (R04230, EC 6.3.2.51). Catalysed by phosphopantothenate---cysteine ligase (ATP): Ppcs (136989084).
3) (R)-4'-Phosphopantothenoyl-L-cysteine => Pantetheine 4'-phosphate. (R)-4'-Phosphopantothenoyl-L-cysteine <=> Pantetheine 4'-phosphate + CO2 (R03269, EC 4.1.1.36). Catalysed by phosphopantothenoylcysteine decarboxylase: Ppcdc (136970873).
4) Pantetheine 4'-phosphate <=> Dephospho-CoA. ATP + Pantetheine 4'-phosphate <=> Diphosphate + Dephospho-CoA (R03035, EC 2.7.7.3). Catalysed by phosphopantetheine adenylyltransferase / dephospho-CoA kinase: Ppat-Dpck (136989755).
5) Dephospho-CoA => CoA. ATP + Dephospho-CoA <=> ADP + CoA (R00130, EC 2.7.1.24). Catalysed by phosphopantetheine adenylyltransferase / dephospho-CoA kinase: Ppat-Dpck.

[Further reactions]
* L-Valine <=> 3-Methyl-2-oxobutanoic acid. L-Valine + 2-Oxoglutarate <=> 3-Methyl-2-oxobutanoic acid + L-Glutamate (R01214, EC 2.6.1.42). Catalysed by branched-chain amino acid aminotransferase: Bcat (136978031).
* 3-Aminopropanal => beta-Alanine. 3-Aminopropanal + NAD+ + H2O <=> beta-Alanine + NADH + H+ (R00904, EC 1.2.1.3). Catalysed by aldehyde dehydrogenase (NAD+): 136972287, Aldh (136979747).
* CoA + Apo-[acyl-carrier protein] => Acyl-carrier protein + Adenosine 3',5'-bisphosphate. CoA + Apo-[acyl-carrier protein] <=> Adenosine 3',5'-bisphosphate + Acyl-carrier protein (R01625, EC 2.7.8.-). Catalysed by 4'-phosphopantetheinyl transferase: 136969032.
* 5,6-Dihydrouracil <=> Uracil. 5,6-Dihydrouracil + NADP+ <=> Uracil + NADPH + H+ (R00978, EC 1.3.1.2). Catalysed by dihydropyrimidine dehydrogenase (NADP+): su(r) (136985297).
* 3-Ureidopropionate => beta-Alanine. 3-Ureidopropionate + H2O <=> beta-Alanine + CO2 + Ammonia (R00905, EC 3.5.1.6). Catalysed by beta-ureidopropionase: pyd3 (136969183).
* Pantetheine => Pantetheine 4'-phosphate. ATP + Pantetheine <=> ADP + Pantetheine 4'-phosphate (R02971, EC 2.7.1.33). Catalysed by type II pantothenate kinase: fbl, 136981319.
* N-((R)-Pantothenoyl)-L-cysteine => (R)-4'-Phosphopantothenoyl-L-cysteine. ATP + N-((R)-Pantothenoyl)-L-cysteine <=> ADP + (R)-4'-Phosphopantothenoyl-L-cysteine (R04391, EC 2.7.1.33). Catalysed by type II pantothenate kinase: fbl, 136981319.

[Modules complete in this genome]
* Pyrimidine degradation, uracil => beta-alanine, thymine => 3-aminoisobutanoate (M00046)
* Coenzyme A biosynthesis, pantothenate => CoA (M00120)
